Responses to stimuli: abiotic stimuli and stresses

Organism: Oryza barthii
Source: Plant Reactome R-OBA-8932729; GO: response to stimulus (GO:0050896)

Inferred computationally, by protein orthology, from the curated rice pathway; names of forms and residue numbers follow that pathway's proteins.

Child pathways:
- Response to cold temperature
- Response to phosphate deficiency
- Response to submergence
- Response to Drought
- Flowering under drought stress
- Response to heavy metals
- Response to salinity
- Gravitropism under normal or artificial gravity environments

Genes (sub-pathways included) (217): OBART01G02620, OBART01G03910, OBART01G04210, OBART01G05380, OBART01G05890, OBART01G06430, OBART01G09260, OBART01G09690, OBART01G11910, OBART01G11950, OBART01G14770, OBART01G17340, OBART01G19820, OBART01G23700, OBART01G25300, OBART01G25660, OBART01G27810, OBART01G28870, OBART01G29190, OBART01G29990, OBART01G30620, OBART01G30930, OBART01G35380, OBART01G35770, OBART01G36580, OBART01G37100, OBART01G37800, OBART01G37980, OBART01G38670, OBART01G39590, OBART01G42600, OBART01G45510, OBART01G45730, OBART02G00230, OBART02G02520, OBART02G04390, OBART02G06150, OBART02G07780, OBART02G09090, OBART02G09790, OBART02G10450, OBART02G18870, OBART02G21850, OBART02G24280, OBART02G25890, OBART02G26070, OBART02G27750, OBART02G27760, OBART02G28280, OBART02G29140, OBART02G29360, OBART02G29470, OBART02G31280, OBART02G32300, OBART02G32340, OBART02G33690, OBART02G38100, OBART03G00530, OBART03G03940, OBART03G03960, OBART03G04230, OBART03G04630, OBART03G06050, OBART03G06060, OBART03G06470, OBART03G07110, OBART03G07370, OBART03G10970, OBART03G11970, OBART03G13140, OBART03G13150, OBART03G14760, OBART03G15470, OBART03G15820, OBART03G15920, OBART03G17360, OBART03G17850, OBART03G20020, OBART03G22570, OBART03G25910, OBART03G26350, OBART03G31290, OBART03G31750, OBART03G32690, OBART03G33230, OBART03G33390, OBART03G34620, OBART03G35230, OBART03G38670, OBART03G39050, OBART04G02210, OBART04G03320, OBART04G05050, OBART04G05250, OBART04G06880, OBART04G11100, OBART04G14270, OBART04G14970, OBART04G20850, OBART04G20990, OBART04G22430, OBART04G23100, OBART04G25460, OBART04G25970, OBART04G26040, OBART04G26440, OBART05G01320, OBART05G02090, OBART05G02690, OBART05G09790, OBART05G11780, OBART05G13390, OBART05G15370, OBART05G18150, OBART05G20030, OBART05G20560, OBART05G21370, OBART05G21470, OBART05G21590, OBART05G22490, OBART05G23470, OBART05G23810, OBART05G24110, OBART05G24440, OBART05G27050, OBART05G27250, OBART05G27750, OBART05G27960, OBART06G01010, OBART06G02000, OBART06G02280, OBART06G02540, OBART06G02780, OBART06G02830, OBART06G03580, OBART06G03790, OBART06G04010, OBART06G04460, OBART06G07070, OBART06G08130, OBART06G08250, OBART06G10080, OBART06G10600, OBART06G14610, OBART06G14990, OBART06G23570, OBART06G24290, OBART06G25960, OBART06G26670, OBART06G27990, OBART07G01880, OBART07G03450, OBART07G05650, OBART07G06400, OBART07G07600, OBART07G08590, OBART07G09340, OBART07G11410, OBART07G12850, OBART07G16620, OBART07G23650, OBART07G25530, OBART07G26160, OBART07G27450, OBART08G03790, OBART08G05090, OBART08G05320, OBART08G10160, OBART08G11760, OBART08G14280, OBART08G15380, OBART08G15510, OBART08G15630, OBART08G17370, OBART08G17760, OBART08G17900, OBART08G20010, OBART08G20830, OBART08G21390, OBART08G22780, OBART08G23720, OBART09G04460, OBART09G06020, OBART09G11560, OBART09G13480, OBART09G15620, OBART09G18110, OBART09G18410, OBART10G03570, OBART10G04600, OBART10G05220, OBART10G10130, OBART10G11180, OBART10G12200, OBART10G12450, OBART10G13610, OBART10G14630, OBART10G15550, OBART10G18570, OBART11G00260, OBART11G01100, OBART11G01380, OBART11G01590, OBART11G02590, OBART11G03400, OBART11G09420, OBART11G13740, OBART11G18330, OBART11G19180, OBART12G00680, OBART12G01290, OBART12G01300, OBART12G03870, OBART12G06630, OBART12G14850, OBART12G17230, OBART12G19190
Oryza sativa Japonica Group genes: CPK13, CPK5, RBOHE, RBOHF